# Solute transport > carrier-mediated transport > APC superfamily > NCS-1 family > nucleobase cation transporter (PLUTO)

Organism: Eragrostis curvula
Source: MapMan bin assignment (PLAZA 5.0)

Genes assigned to this bin (2):
- EJB05_19446
- EJB05_19447

Identifier: 24.2.3.2.1
Parent bin: Solute transport > carrier-mediated transport > APC superfamily > NCS-1 family
